MapMan bin: Protein homeostasis > proteolysis > protease inhibitor activities > Kunitz protease inhibitor
Species: Lonicera japonica
Database: MapMan bin assignment (PLAZA 5.0)
Identifier: 19.4.6.2
Parent bin: Protein homeostasis > proteolysis > protease inhibitor activities

Genes assigned to this bin (17):
- Lj2P607T10
- Lj5P167T32
- Lj6P734T41
- Lj9C411T7
- Lj9P411T41
- Lju110A3T17
- Lju170C15T10
- Lju170C16T0
- Lju170C17T0
- Lju170C17T2
- Lju170C18T0
- Lju170C19T0
- Lju170C19T1
- Lju170C20T6
- Lju432C5T4
- Lju50C49T6
- Lju50C49T7
